Entner-Doudoroff pathway in Sphingobium indicum UT26S

Genome GCF_000091125.1 (Alphaproteobacteria); 1 of 1 orthologous groups present.

- Eda, 2-keto-3-deoxy-6-phosphogluconate aldolase (COG0800; EC 4.1.2.14): SJA_RS02840 (WP_007686598.1, 209 aa), SJA_RS09875 (WP_041385937.1, 205 aa)
